One subsystem of AGORA2 Lachnospiraceae nov ERR1203952, a genome-scale metabolic model of Lachnospiraceae nov ERR1203952, version 2.01: 7 reactions and 8 genes.
Reactions are grouped by the subsystem they have in other AGORA2 strains.

1. Glyoxylate Oxidase
   glyoxylate + Water + Nicotinamide adenine dinucleotide → 2 proton + Nicotinamide adenine dinucleotide - reduced + oxalate(2-)  (cytoplasm)
   Genes: ERR1203952.contigs.RAST.CDS.2709 or ERR1203952.contigs.RAST.CDS.3273

2. lacaldehyde reductase (S-propane-1,2-diol forming), EC 1.1.1.77
   proton + (S)-lactaldehyde + Nicotinamide adenine dinucleotide - reduced ⇌ (S)-propane-1,2-diol + Nicotinamide adenine dinucleotide  (cytoplasm)
   Genes: ERR1203952.contigs.RAST.CDS.2554

3. Phosphoglycolate Phosphatase, EC 3.1.3.18
   2-phosphonatoglycolate(3-) + Water → glycolate + hydrogenphosphate  (cytoplasm)
   Genes: ERR1203952.contigs.RAST.CDS.3476 or ERR1203952.contigs.RAST.CDS.1032

4. (R,R)-tartrate carboxy-lyase (D-glycerate-forming), irreversible
   proton + L-tartrate → Carbon dioxide + D-glycerate  (cytoplasm)
   Genes: ERR1203952.contigs.RAST.CDS.2500 and ERR1203952.contigs.RAST.CDS.2500

5. L(+)-tartrate dehydratase, EC 4.2.1.32
   L-tartrate → Water + Oxaloacetate  (cytoplasm)
   Genes: ERR1203952.contigs.RAST.CDS.2044 or ERR1203952.contigs.RAST.CDS.2045

6. tartrate dehydrogenase, EC 1.1.1.93
   Nicotinamide adenine dinucleotide + L-tartrate ⇌ proton + Nicotinamide adenine dinucleotide - reduced + Oxaloglycolate  (cytoplasm)
   Genes: ERR1203952.contigs.RAST.CDS.2500 and ERR1203952.contigs.RAST.CDS.2500

7. meso-Tartaric acid:NAD+ oxidoreductase, EC 1.1.1.93
   Nicotinamide adenine dinucleotide + meso-Tartrate ⇌ proton + Nicotinamide adenine dinucleotide - reduced + Oxaloglycolate  (cytoplasm)
   Genes: ERR1203952.contigs.RAST.CDS.2500 and ERR1203952.contigs.RAST.CDS.2500

Subsystem: Glyoxylate and dicarboxylate metabolism